Phosphatidylinositol phosphate biosynthesis in Salinispora tropica CNB-440

Class: Phospholipid metabolism. Proteins placed by automatic annotation (unreviewed entries).

Member. Genes: Strop_1786 (A4X5U9)
  a CDP-1,2-diacyl-sn-glycerol + 1D-myo-inositol 3-phosphate = a 1,2-diacyl-sn-glycero-3-phospho-(1D-myo-inositol-3-phosphate) + CMP + H(+) [RHEA:60504]
  1,2-di-(9Z-octadecenoyl)-sn-glycero-3-cytidine-5'-diphosphate + 1D-myo-inositol 3-phosphate = 1,2-di-(9Z-octadecenoyl)-sn-glycero-3-phospho-(1D-myo-inositol-3-phosphate) + CMP + H(+) [RHEA:61216]
